Organism: Arabidopsis lyrata subsp. lyrata. Proteins placed by automatic annotation (unreviewed entries).

Sub-pathway: protein N(6)-(lipoyl)lysine from octanoyl-[acyl-carrier-protein]
Step 1 of 2: lipoyl(octanoyl) transferase (EC 2.3.1.181). Genes: ARALYDRAFT_491639 (D7MBJ4)
  octanoyl-[ACP] + L-lysyl-[protein] = N(6)-octanoyl-L-lysyl-[protein] + holo-[ACP] + H(+) [RHEA:17665]
Step 2 of 2: lipoyl synthase (EC 2.8.1.8). Genes: LIP1 (ARALYDRAFT_900465, D7L4L6), ARALYDRAFT_325438 (D7M1C1)
  [[Fe-S] cluster scaffold protein carrying a second [4Fe-4S](2+) cluster] + N(6)-octanoyl-L-lysyl-[protein] + 2 oxidized [2Fe-2S]-[ferredoxin] + 2 S-adenosyl-L-methionine + 4 H(+) = [[Fe-S] cluster scaffold protein] + N(6)-[(R)-dihydrolipoyl]-L-lysyl-[protein] + 4 Fe(3+) + 2 hydrogen sulfide + 2 5'-deoxyadenosine + 2 L-methionine + 2 reduced [2Fe-2S]-[ferredoxin] [RHEA:16585]

Not placed at a step:
Other members. Genes: ARALYDRAFT_473903 (D7KAV1), ARALYDRAFT_311551 (D7KE60)

Pathway: protein lipoylation via endogenous pathway (protein modification) in Arabidopsis lyrata subsp. lyrata.
